EMBL GEMs Thermosipho atlanticus DSM 15807: Amino Acid Metabolism
Organism: Thermosipho atlanticus DSM 15807
3 reactions and 2 genes.
The model file names no subsystems; reactions are grouped by the subsystem or pathway that their identifiers have in BiGG, VMH, KEGG or MetaCyc, so a group may be only a fragment of its pathway.

1. Phenylacetate-CoA ligase (hydroxyphenylacetate) (PACCOAL2), EC 6.2.1.-
   ATP + CoA + 4-Hydroxyphenylacetate → AMP + Diphosphate + 4 Hydroxyphenylacetyl CoA C29H42N7O18P3S  (cytosol)

2. Phenylacetate-CoA ligase (indoleacetate) (PACCOAL3)
   ATP + CoA + Indole 3 acetate → AMP + Diphosphate + S-2-(indol-3-yl)acetyl-CoA  (cytosol)

3. Pyridoxal-5-phosphate synthase (PLPS)
   Glyceraldehyde 3-phosphate + L-Glutamine + Alpha-D-Ribose 5-phosphate → L-Glutamate + H+ + 3 H2O + Phosphate + Pyridoxal 5'-phosphate  (cytosol)
   Genes: WP_073072775.1 and WP_073072777.1

Genes: WP_073072775.1, WP_073072777.1